UDP-alpha-D-glucuronate biosynthesis in Rhizophagus clarus

Class: Nucleotide-sugar biosynthesis. Proteins placed by automatic annotation (unreviewed entries).

Sub-pathway: UDP-alpha-D-glucuronate from UDP-alpha-D-glucose
Step 1 of 1: UDP-glucose 6-dehydrogenase (EC 1.1.1.22). Genes: RclHR1_02050014 (A0A2Z6R6Y7)
  UDP-alpha-D-glucose + 2 NAD(+) + H2O = UDP-alpha-D-glucuronate + 2 NADH + 3 H(+) [RHEA:23596]
